MapMan bin: Cell cycle organisation > cell cycle control
Species: Capsicum annuum
Database: MapMan bin assignment (PLAZA 5.0)
Identifier: 13.1
Parent bin: Cell cycle organisation
Child terms with annotated genes: Cell cycle organisation > cell cycle control > cyclin-dependent regulation (67); Cell cycle organisation > cell cycle control > regulation (18)

Cell cycle organisation > cell cycle control > cyclin-dependent regulation (67):
CAN.G1010.1, CAN.G1034.4, CAN.G1034.54, CAN.G1041.8, CAN.G1054.6, CAN.G1057.2, CAN.G107.43, CAN.G107.45, CAN.G1092.5, CAN.G1194.21, CAN.G1231.17, CAN.G128.87, CAN.G1330.20, CAN.G134.221, CAN.G1341.1, CAN.G135.30, CAN.G1388.7, CAN.G15.1, CAN.G1585.4, CAN.G1658.5, CAN.G1774.11, CAN.G18.9, CAN.G1812.1, CAN.G1812.4, CAN.G199.59,
CAN.G20.19, CAN.G208.21, CAN.G208.67, CAN.G221.1, CAN.G232.2, CAN.G246.3, CAN.G309.63, CAN.G311.120, CAN.G354.20, CAN.G370.16, CAN.G389.5, CAN.G394.69, CAN.G424.35, CAN.G438.44, CAN.G473.10, CAN.G500.10, CAN.G530.10, CAN.G530.11, CAN.G532.3, CAN.G546.56, CAN.G612.11, CAN.G616.24, CAN.G65.207, CAN.G65.209, CAN.G651.5,
CAN.G7.27, CAN.G70.12, CAN.G712.9, CAN.G724.16, CAN.G74.21, CAN.G767.46, CAN.G836.73, CAN.G874.13, CAN.G890.78, CAN.G898.2, CAN.G899.6, CAN.G907.26, CAN.G921.3, CAN.G948.1, CAN.G959.17, CAN.G960.70, CAN.G991.6

Cell cycle organisation > cell cycle control > regulation (18):
- CAN.G1259.1
- CAN.G1313.4
- CAN.G1463.7
- CAN.G1588.14
- CAN.G1725.8
- CAN.G1774.12
- CAN.G206.69
- CAN.G22.26
- CAN.G311.122
- CAN.G311.20
- CAN.G339.41
- CAN.G438.67
- CAN.G574.34
- CAN.G580.4
- CAN.G706.19
- CAN.G745.32
- CAN.G853.21
- CAN.G960.59
